Chromatin organisation > nucleosome remodeling > INO80 chromatin remodeling complex > component IES2
Gossypium hirsutum, MapMan bin assignment (PLAZA 5.0)

Identifier: 12.4.3.5
Parent bin: Chromatin organisation > nucleosome remodeling > INO80 chromatin remodeling complex

Genes assigned to this bin (6):
- Gohir.A02G054000
- Gohir.A07G128900
- Gohir.A11G273800
- Gohir.D02G058700
- Gohir.D07G133300
- Gohir.D11G283900
